MapMan bin: Cell cycle organisation > mitosis and meiosis > meiotic recombination > meiotic crossover > class I interference-sensitive crossover pathway > SHOC1-PTD heterodimer > endonuclease component SHOC1/ZIP2
Species: Daucus carota
Database: MapMan bin assignment (PLAZA 5.0)
Identifier: 13.3.5.5.1.4.2
Parent bin: Cell cycle organisation > mitosis and meiosis > meiotic recombination > meiotic crossover > class I interference-sensitive crossover pathway > SHOC1-PTD heterodimer

Genes assigned to this bin (1):
- DCAR_018198
